L-ascorbate degradation V

Organism: Ricinus communis
Source: CastorbeanCyc enzyme list, placed on PMN pathways by enzyme name (computationally predicted pathway/genome database)

Identifier: PWY-6959
Pathway class: L-Ascorbate Degradation
Evidence in the reference record: computational

Summary (from the reference record of this pathway):
Summary from MetaCyc:

General Background

L-ascorbate, also known as vitamin C, fulfils multiple essential roles in both plants and animals. Being a strong reducing agent, it functions as an antioxidant and a redox buffer. It is also a cofactor for several enzymes, which are involved in many important pathways, including collagen hydroxylation, carnitine biosynthesis, norepinephrine biosynthesis, and hormone and tyrosine metabolism. In plants L-ascorbate is also implicated in defense against pathogens and in control of plant growth and development. A significant proportion of a plant’s ascorbate is found in the apoplast (the aqueous solution permeating the cell walls) [PMID 15608627].

Under aerobic conditions L-ascorbate is oxidized in cells to dehydroascorbate (via the radical monodehydroascorbate radical), which can be recycled back to ascorbate by the ascorbate glutathione cycle. However, once formed, dehydroascorbate can be further broken down in vivo by irreversible reactions, escaping the ascorbate glutathione cycle.

Several pathways for the irreversible catabolism of ascorbate have been described. Facultatively aerobic bacteria such as Escherichia coli and Klebsiella pneumoniae degrade L-ascorbate by different pathways under aerobic and anaerobic conditions (see L-ascorbate degradation II (bacterial, aerobic) and L-ascorbate degradation I (bacterial, anaerobic)). The anaerobic pathway begins with phosphorylation of ascorbate (mediated by a PTS-type transporter), while the aerobic pathway proceeds via 2,3-didehydro-L-gulonate. Both pathways produce D-xylulose 5-phosphate, a centeral metabolite that is fed into the pentose phosphate pathway [PMID 18708499].

Plants from the Vitaceae family (e.g. grapes) metabolize ascorbate to L-tartrate via the intermediates 2-keto-L-gulonate and L-idonate (see pathway L-ascorbate degradation IV). The tartrate skeleton is derived from carbons 1-4 of L-ascorbate, indicating a cleavage between carbons 4 and 5 [PMID 16567629]. 

The geraniaceous plant Pelargonium crispum metabolizes ascorbate to L-tartrate and oxalate via a different pathway, with L-threonate, rather than L-idonate, as an intermediate (see pathway L-ascorbate degradation III). In this case the tartrate skeleton is derived from carbons 3-6 of L-ascorbate, indicating a cleavage between carbons 2 and 3 [PMID 15862089]. Grapes are also known to accumulate oxalate, and thus may be using both pathways to generate tartrate.

About This Pathway

2,3-didehydro-L-gulonate (DKG) is a well established degradation product of dehydroascorbate (DHA), although the pathway(s) it is involved in are not well characterized. A study of ascorbate degradation by human lens homogenates found that under non-oxidative conditions DHA was hydrolyzed to DKG, which was subsequently converted to oxalate and L-erythrulose [PMID 10727845]. These findings contradicted an earlier study of L-ascorbate degradation into oxalate in several plants, which found that DKG was a very poor substrate for oxalate production (although it is possible that the pathways differ among plants and animals) [PMID 16659288].

This pathway describes the findings of a careful study that evaluated the different chemical reactions involved in DHA catabolism in the plant apoplast [PMID 21846329]. The study determined that DHA is a branch point in ascorbate catabolism - under oxidative conditions it is oxidized to oxalate and its esters (see L-ascorbate degradation III), while under non-oxidative conditions it is hydrolyzed to DKG. The oxidation:hydrolysis ratio is determined by the concentration of reactive oxygen species. 

Under non-enzymatic, non-oxidative conditions, DKG was formed slowly and converted to 2-carboxy-L-xylonolactone, which was reversibly de-lactonized to 2-carboxy-L-threo-pentonate [PMID 21846329]. There was little evidence for enzyme activity in the catabolism of DKG. The presence of either L-ascorbate or hydrogen peroxide supressed the formation of 2-carboxy-L-xylonolactone, suggesting that DKG was diverted under these conditions to competing oxidative pathways.

The fact that the pathway proceeds non-enzymatically suggests that it may occur in the apoplast of most, if not all plants.

Reaction steps:
1. 2 L-ascorbate + hydrogen peroxide => L-ascorbate + dehydroascorbate + 2 H2O (EC 1.11.1.11; RXN-12440; spontaneous)
   enzyme: L-ascorbate peroxidase, encoded by 29908.T000131, 29602.T000009, 29648.T000111, 29656.T000010, 29781.T000001, 29805.T000023, 29848.T000180
2. dehydroascorbate + H2O + H+ => dehydroascorbate (bicyclic form) (RXN-12862; spontaneous)
3. dehydroascorbate (bicyclic form) => 2,3-didehydro-L-gulonate + H+ (RXN-12861; spontaneous)
   follows step 1
4. 2,3-didehydro-L-gulonate => 2-carboxy-L-xylonolactone (RXN-12870; spontaneous)
5. 2-carboxy-L-xylonolactone + H2O => 2-carboxy-L-threo-pentonate + H+ (RXN-12871; spontaneous)

Genes (7): 29908.T000131, 29602.T000009, 29648.T000111, 29656.T000010, 29781.T000001, 29805.T000023, 29848.T000180
